Organism: Tessaracoccus lapidicaptus. Proteins placed by automatic annotation (unreviewed entries).

Sub-pathway: protein N(6)-(lipoyl)lysine from octanoyl-[acyl-carrier-protein]
Step 1 of 2: lipoyl(octanoyl) transferase (EC 2.3.1.181). Genes: lipB (BCR15_10880, A0A1C0AS04)
  octanoyl-[ACP] + L-lysyl-[protein] = N(6)-octanoyl-L-lysyl-[protein] + holo-[ACP] + H(+) [RHEA:17665]
Step 2 of 2: lipoyl synthase (EC 2.8.1.8). Genes: lipA (BCR15_10890, A0A1C0AS38)
  [[Fe-S] cluster scaffold protein carrying a second [4Fe-4S](2+) cluster] + N(6)-octanoyl-L-lysyl-[protein] + 2 oxidized [2Fe-2S]-[ferredoxin] + 2 S-adenosyl-L-methionine + 4 H(+) = [[Fe-S] cluster scaffold protein] + N(6)-[(R)-dihydrolipoyl]-L-lysyl-[protein] + 4 Fe(3+) + 2 hydrogen sulfide + 2 5'-deoxyadenosine + 2 L-methionine + 2 reduced [2Fe-2S]-[ferredoxin] [RHEA:16585]

Pathway: protein lipoylation via endogenous pathway (protein modification) in Tessaracoccus lapidicaptus.
